Organism: Bifidobacterium mellis. Proteins placed by automatic annotation (unreviewed entries).

Sub-pathway: dimethylallyl diphosphate from (2E)-4-hydroxy-3-methylbutenyl diphosphate
Step 1 of 1: 4-hydroxy-3-methylbut-2-enyl diphosphate reductase (EC 1.17.7.4). Genes: ispH (JF70_05660, A0A0F4KYP4)
  isopentenyl diphosphate + 2 oxidized [2Fe-2S]-[ferredoxin] + H2O = (2E)-4-hydroxy-3-methylbut-2-enyl diphosphate + 2 reduced [2Fe-2S]-[ferredoxin] + 2 H(+) [RHEA:24488]
  dimethylallyl diphosphate + 2 oxidized [2Fe-2S]-[ferredoxin] + H2O = (2E)-4-hydroxy-3-methylbut-2-enyl diphosphate + 2 reduced [2Fe-2S]-[ferredoxin] + 2 H(+) [RHEA:24825]

Pathway: dimethylallyl diphosphate biosynthesis (isoprenoid biosynthesis) in Bifidobacterium mellis.
